Pentose phosphate pathway in Hymenobacter lutimineralis

Class: Carbohydrate degradation. Proteins placed by automatic annotation (unreviewed entries).

Sub-pathway: D-glyceraldehyde 3-phosphate and beta-D-fructose 6-phosphate from D-ribose 5-phosphate and D-xylulose 5-phosphate (non-oxidative stage)
Step 2 of 3: transaldolase (EC 2.2.1.2). Genes: tal (FY528_17640, A0A5D6UV28), fsa (FY528_08605, A0A5D6V6P4), tal (FY528_00260, A0A5D6VGF4)
  D-sedoheptulose 7-phosphate + D-glyceraldehyde 3-phosphate = D-erythrose 4-phosphate + beta-D-fructose 6-phosphate [RHEA:17053]
